Organism: Frankliniella occidentalis. Proteins placed by automatic annotation (unreviewed entries).

Other members. Genes: LOC113207500 (A0A6J1SKN9)

Pathway: tetrahydrobiopterin biosynthesis (cofactor biosynthesis) in Frankliniella occidentalis.
